Tetrahydrofolate biosynthesis in Ktedonosporobacter rubrisoli

Class: Cofactor biosynthesis. Proteins placed by automatic annotation (unreviewed entries).

Sub-pathway: 2-amino-4-hydroxy-6-hydroxymethyl-7,8-dihydropteridine diphosphate from 7,8-dihydroneopterin triphosphate
Step 4 of 4: 2-amino-4-hydroxy-6-hydroxymethyldihydropteridine diphosphokinase (EC 2.7.6.3). Genes: EPA93_20390 (A0A4V0YZ24)
  6-hydroxymethyl-7,8-dihydropterin + ATP = (7,8-dihydropterin-6-yl)methyl diphosphate + AMP + H(+) [RHEA:11412]

Sub-pathway: 5,6,7,8-tetrahydrofolate from 7,8-dihydrofolate
Step 1 of 1: dihydrofolate reductase (EC 1.5.1.3). Genes: EPA93_12185 (A0A4V0YYM3)
  (6S)-5,6,7,8-tetrahydrofolate + NADP(+) = 7,8-dihydrofolate + NADPH + H(+) [RHEA:15009]
